Pathway: Fatty acid biosynthesis - Fervidobacterium pennivorans
KEGG pathway fpe00061
Organism: Fervidobacterium pennivorans (Prokaryotes > Bacteria > Thermotogota > Fervidobacterium)
Projected from a reference pathway through KEGG orthologs, so not all of it need apply to this organism.
Class: Metabolism > Lipid metabolism

[Fatty acid biosynthesis, elongation (module M00083, complete in this genome)]
(1) Acetyl-[acyl-carrier protein] + Malonyl-[acyl-carrier protein] => Acetoacetyl-[acp]. Acetyl-[acyl-carrier protein] + Malonyl-[acyl-carrier protein] <=> Acetoacetyl-[acp] + CO2 + Acyl-carrier protein (R04355, EC 2.3.1.179). Catalysed by 3-oxoacyl-[acyl-carrier-protein] synthase II: Ferpe_0891.
(2) Acetoacetyl-[acp] <=> (3R)-3-Hydroxybutanoyl-[acyl-carrier protein]. (3R)-3-Hydroxybutanoyl-[acyl-carrier protein] + NADP+ <=> Acetoacetyl-[acp] + NADPH + H+ (R04533, EC 1.1.1.100). Catalysed by 3-oxoacyl-[acyl-carrier protein] reductase: Ferpe_0221, Ferpe_0886.
(3) (3R)-3-Hydroxybutanoyl-[acyl-carrier protein] <=> But-2-enoyl-[acyl-carrier protein]. (3R)-3-Hydroxybutanoyl-[acyl-carrier protein] <=> But-2-enoyl-[acyl-carrier protein] + H2O (R04428, EC 4.2.1.59). Catalysed by 3-hydroxyacyl-[acyl-carrier-protein] dehydratase: Ferpe_0890.
(4) But-2-enoyl-[acyl-carrier protein] <=> Butyryl-[acp]. Butyryl-[acp] + NAD+ <=> But-2-enoyl-[acyl-carrier protein] + NADH + H+ (R04429, EC 1.3.1.9). Catalysed by enoyl-[acyl-carrier protein] reductase II: Ferpe_0889.
(5) Butyryl-[acp] + Malonyl-[acyl-carrier protein] => 3-Oxohexanoyl-[acp]. Butyryl-[acp] + Malonyl-[acyl-carrier protein] <=> 3-Oxohexanoyl-[acp] + CO2 + Acyl-carrier protein (R04952, EC 2.3.1.179). Catalysed by 3-oxoacyl-[acyl-carrier-protein] synthase II: Ferpe_0891.
(6) 3-Oxohexanoyl-[acp] <=> (3R)-3-Hydroxyhexanoyl-[acyl-carrier protein]. (3R)-3-Hydroxyhexanoyl-[acyl-carrier protein] + NADP+ <=> 3-Oxohexanoyl-[acp] + NADPH + H+ (R04953, EC 1.1.1.100). Catalysed by 3-oxoacyl-[acyl-carrier protein] reductase: Ferpe_0221, Ferpe_0886.
(7) (3R)-3-Hydroxyhexanoyl-[acyl-carrier protein] <=> trans-Hex-2-enoyl-[acp]. (3R)-3-Hydroxyhexanoyl-[acyl-carrier protein] <=> trans-Hex-2-enoyl-[acp] + H2O (R04954, EC 4.2.1.59). Catalysed by 3-hydroxyacyl-[acyl-carrier-protein] dehydratase: Ferpe_0890.
(8) trans-Hex-2-enoyl-[acp] <=> Hexanoyl-[acp]. Hexanoyl-[acp] + NAD+ <=> trans-Hex-2-enoyl-[acp] + NADH + H+ (R04955, EC 1.3.1.9). Catalysed by enoyl-[acyl-carrier protein] reductase II: Ferpe_0889.
(9) Hexanoyl-[acp] + Malonyl-[acyl-carrier protein] => 3-Oxooctanoyl-[acp]. Hexanoyl-[acp] + Malonyl-[acyl-carrier protein] <=> 3-Oxooctanoyl-[acp] + CO2 + Acyl-carrier protein (R04957, EC 2.3.1.179). Catalysed by 3-oxoacyl-[acyl-carrier-protein] synthase II: Ferpe_0891.
(10) 3-Oxooctanoyl-[acp] <=> (3R)-3-Hydroxyoctanoyl-[acyl-carrier protein]. (3R)-3-Hydroxyoctanoyl-[acyl-carrier protein] + NADP+ <=> 3-Oxooctanoyl-[acp] + NADPH + H+ (R04536, EC 1.1.1.100). Catalysed by 3-oxoacyl-[acyl-carrier protein] reductase: Ferpe_0221, Ferpe_0886.
(11) (3R)-3-Hydroxyoctanoyl-[acyl-carrier protein] <=> trans-Oct-2-enoyl-[acp]. (3R)-3-Hydroxyoctanoyl-[acyl-carrier protein] <=> trans-Oct-2-enoyl-[acp] + H2O (R04537, EC 4.2.1.59). Catalysed by 3-hydroxyacyl-[acyl-carrier-protein] dehydratase: Ferpe_0890.
(12) trans-Oct-2-enoyl-[acp] <=> Octanoyl-[acp]. Octanoyl-[acp] + NAD+ <=> trans-Oct-2-enoyl-[acp] + NADH + H+ (R04958, EC 1.3.1.9). Catalysed by enoyl-[acyl-carrier protein] reductase II: Ferpe_0889.
(13) Octanoyl-[acp] + Malonyl-[acyl-carrier protein] => 3-Oxodecanoyl-[acp]. Octanoyl-[acp] + Malonyl-[acyl-carrier protein] <=> 3-Oxodecanoyl-[acp] + CO2 + Acyl-carrier protein (R04960, EC 2.3.1.179). Catalysed by 3-oxoacyl-[acyl-carrier-protein] synthase II: Ferpe_0891.
(14) 3-Oxodecanoyl-[acp] <=> (3R)-3-Hydroxydecanoyl-[acyl-carrier protein]. (3R)-3-Hydroxydecanoyl-[acyl-carrier protein] + NADP+ <=> 3-Oxodecanoyl-[acp] + NADPH (R04534, EC 1.1.1.100). Catalysed by 3-oxoacyl-[acyl-carrier protein] reductase: Ferpe_0221, Ferpe_0886.
(15) (3R)-3-Hydroxydecanoyl-[acyl-carrier protein] <=> trans-Dec-2-enoyl-[acp]. (3R)-3-Hydroxydecanoyl-[acyl-carrier protein] <=> trans-Dec-2-enoyl-[acp] + H2O (R04535, EC 4.2.1.59). Catalysed by 3-hydroxyacyl-[acyl-carrier-protein] dehydratase: Ferpe_0890.
(16) trans-Dec-2-enoyl-[acp] <=> Decanoyl-[acp]. Decanoyl-[acp] + NAD+ <=> trans-Dec-2-enoyl-[acp] + NADH + H+ (R04961, EC 1.3.1.9). Catalysed by enoyl-[acyl-carrier protein] reductase II: Ferpe_0889.
(17) Decanoyl-[acp] + Malonyl-[acyl-carrier protein] => 3-Oxododecanoyl-[acp]. Decanoyl-[acp] + Malonyl-[acyl-carrier protein] <=> 3-Oxododecanoyl-[acp] + CO2 + Acyl-carrier protein (R04963, EC 2.3.1.179). Catalysed by 3-oxoacyl-[acyl-carrier-protein] synthase II: Ferpe_0891.
(18) 3-Oxododecanoyl-[acp] <=> (3R)-3-Hydroxydodecanoyl-[acyl-carrier protein]. (3R)-3-Hydroxydodecanoyl-[acyl-carrier protein] + NADP+ <=> 3-Oxododecanoyl-[acp] + NADPH + H+ (R04964, EC 1.1.1.100). Catalysed by 3-oxoacyl-[acyl-carrier protein] reductase: Ferpe_0221, Ferpe_0886.
(19) (3R)-3-Hydroxydodecanoyl-[acyl-carrier protein] <=> trans-Dodec-2-enoyl-[acp]. (3R)-3-Hydroxydodecanoyl-[acyl-carrier protein] <=> trans-Dodec-2-enoyl-[acp] + H2O (R04965, EC 4.2.1.59). Catalysed by 3-hydroxyacyl-[acyl-carrier-protein] dehydratase: Ferpe_0890.
(20) trans-Dodec-2-enoyl-[acp] <=> Dodecanoyl-[acyl-carrier protein]. Dodecanoyl-[acyl-carrier protein] + NAD+ <=> trans-Dodec-2-enoyl-[acp] + NADH + H+ (R04724, EC 1.3.1.9). Catalysed by enoyl-[acyl-carrier protein] reductase II: Ferpe_0889.
(21) Dodecanoyl-[acyl-carrier protein] + Malonyl-[acyl-carrier protein] => 3-Oxotetradecanoyl-[acp]. Dodecanoyl-[acyl-carrier protein] + Malonyl-[acyl-carrier protein] <=> 3-Oxotetradecanoyl-[acp] + CO2 + Acyl-carrier protein (R04726, EC 2.3.1.179). Catalysed by 3-oxoacyl-[acyl-carrier-protein] synthase II: Ferpe_0891.
(22) 3-Oxotetradecanoyl-[acp] <=> (3R)-3-Hydroxytetradecanoyl-[acyl-carrier protein]. (3R)-3-Hydroxytetradecanoyl-[acyl-carrier protein] + NADP+ <=> 3-Oxotetradecanoyl-[acp] + NADPH + H+ (R04566, EC 1.1.1.100). Catalysed by 3-oxoacyl-[acyl-carrier protein] reductase: Ferpe_0221, Ferpe_0886.
(23) (3R)-3-Hydroxytetradecanoyl-[acyl-carrier protein] <=> trans-Tetradec-2-enoyl-[acp]. (3R)-3-Hydroxytetradecanoyl-[acyl-carrier protein] <=> trans-Tetradec-2-enoyl-[acp] + H2O (R04568, EC 4.2.1.59). Catalysed by 3-hydroxyacyl-[acyl-carrier-protein] dehydratase: Ferpe_0890.
(24) trans-Tetradec-2-enoyl-[acp] <=> Tetradecanoyl-[acp]. Tetradecanoyl-[acp] + NAD+ <=> trans-Tetradec-2-enoyl-[acp] + NADH + H+ (R04966, EC 1.3.1.9). Catalysed by enoyl-[acyl-carrier protein] reductase II: Ferpe_0889.
(25) Tetradecanoyl-[acp] + Malonyl-[acyl-carrier protein] => 3-Oxohexadecanoyl-[acp]. Tetradecanoyl-[acp] + Malonyl-[acyl-carrier protein] <=> 3-Oxohexadecanoyl-[acp] + CO2 + Acyl-carrier protein (R04968, EC 2.3.1.179). Catalysed by 3-oxoacyl-[acyl-carrier-protein] synthase II: Ferpe_0891.
(26) 3-Oxohexadecanoyl-[acp] <=> (3R)-3-Hydroxypalmitoyl-[acyl-carrier protein]. (3R)-3-Hydroxypalmitoyl-[acyl-carrier protein] + NADP+ <=> 3-Oxohexadecanoyl-[acp] + NADPH + H+ (R04543, EC 1.1.1.100). Catalysed by 3-oxoacyl-[acyl-carrier protein] reductase: Ferpe_0221, Ferpe_0886.
(27) (3R)-3-Hydroxypalmitoyl-[acyl-carrier protein] <=> trans-Hexadec-2-enoyl-[acp]. (3R)-3-Hydroxypalmitoyl-[acyl-carrier protein] <=> trans-Hexadec-2-enoyl-[acp] + H2O (R04544, EC 4.2.1.59). Catalysed by 3-hydroxyacyl-[acyl-carrier-protein] dehydratase: Ferpe_0890.
(28) trans-Hexadec-2-enoyl-[acp] <=> Hexadecanoyl-[acp]. Hexadecanoyl-[acp] + NAD+ <=> trans-Hexadec-2-enoyl-[acp] + NADH + H+ (R04969, EC 1.3.1.9). Catalysed by enoyl-[acyl-carrier protein] reductase II: Ferpe_0889.

[Fatty acid biosynthesis, initiation (module M00082, partly present)]
(1) Acetyl-CoA <=> Malonyl-CoA. Reaction R00742. No gene is listed for this step.
(2) Malonyl-CoA => Malonyl-[acyl-carrier protein]. Malonyl-CoA + Acyl-carrier protein <=> CoA + Malonyl-[acyl-carrier protein] (R01626, EC 2.3.1.39). Catalysed by [acyl-carrier-protein] S-malonyltransferase: Ferpe_0888.
(3) From the substrate of step 1: Acetyl-CoA => Acetyl-[acyl-carrier protein]. Reaction R01624. No gene is listed for this step.
(4) Acetyl-[acyl-carrier protein] + Malonyl-[acyl-carrier protein] => Acetoacetyl-[acp]. Reaction R04355 (Ferpe_0891), as in step 1 of module M00083.
  Alternative to steps 3-4: Acetyl-CoA + Malonyl-[acyl-carrier protein] => Acetoacetyl-[acp]. Acetyl-CoA + Malonyl-[acyl-carrier protein] <=> Acetoacetyl-[acp] + CoA + CO2 (R10707, EC 2.3.1.180). Catalysed by 3-oxoacyl-[acyl-carrier-protein] synthase III: Ferpe_0636.

[Further reactions]
  Acyl-[acyl-carrier protein] + Malonyl-[acyl-carrier protein] => 3-Oxoacyl-[acyl-carrier protein]. Acyl-[acyl-carrier protein] + Malonyl-[acyl-carrier protein] <=> 3-Oxoacyl-[acyl-carrier protein] + CO2 + Acyl-carrier protein (R02768, EC 2.3.1.179). Catalysed by 3-oxoacyl-[acyl-carrier-protein] synthase II: Ferpe_0891.
  3-Oxoacyl-[acyl-carrier protein] <=> (3R)-3-Hydroxyacyl-[acyl-carrier protein]. (3R)-3-Hydroxyacyl-[acyl-carrier protein] + NADP+ <=> 3-Oxoacyl-[acyl-carrier protein] + NADPH + H+ (R02767, EC 1.1.1.100). Catalysed by 3-oxoacyl-[acyl-carrier protein] reductase: Ferpe_0221, Ferpe_0886.
  (3R)-3-Hydroxyacyl-[acyl-carrier protein] <=> trans-2,3-Dehydroacyl-[acyl-carrier protein]. (3R)-3-Hydroxyacyl-[acyl-carrier protein] <=> trans-2,3-Dehydroacyl-[acyl-carrier protein] + H2O (R10208, EC 4.2.1.59). Catalysed by 3-hydroxyacyl-[acyl-carrier-protein] dehydratase: Ferpe_0890.
  trans-2,3-Dehydroacyl-[acyl-carrier protein] <=> Acyl-[acyl-carrier protein]. Acyl-[acyl-carrier protein] + NAD+ <=> trans-2,3-Dehydroacyl-[acyl-carrier protein] + NADH + H+ (R01403, EC 1.3.1.9). Catalysed by enoyl-[acyl-carrier protein] reductase II: Ferpe_0889.
  Hexadecanoyl-[acp] + Malonyl-[acyl-carrier protein] => 3-Oxostearoyl-[acp]. Hexadecanoyl-[acp] + Malonyl-[acyl-carrier protein] <=> 3-Oxostearoyl-[acp] + Acyl-carrier protein + CO2 (R07762, EC 2.3.1.179). Catalysed by 3-oxoacyl-[acyl-carrier-protein] synthase II: Ferpe_0891.
  3-Oxostearoyl-[acp] <=> (3R)-3-Hydroxyoctadecanoyl-[acyl-carrier protein]. 3-Oxostearoyl-[acp] + NADPH + H+ <=> (3R)-3-Hydroxyoctadecanoyl-[acyl-carrier protein] + NADP+ (R07763, EC 1.1.1.100). Catalysed by 3-oxoacyl-[acyl-carrier protein] reductase: Ferpe_0221, Ferpe_0886.
  (3R)-3-Hydroxyoctadecanoyl-[acyl-carrier protein] <=> (2E)-Octadecenoyl-[acp]. (3R)-3-Hydroxyoctadecanoyl-[acyl-carrier protein] <=> (2E)-Octadecenoyl-[acp] + H2O (R07764, EC 2.3.1.-, 4.2.1.-). Catalysed by 3-hydroxyacyl-[acyl-carrier-protein] dehydratase: Ferpe_0890.
  (2E)-Octadecenoyl-[acp] <=> Octadecanoyl-[acyl-carrier protein]. (2E)-Octadecenoyl-[acp] + NADH + H+ <=> Octadecanoyl-[acyl-carrier protein] + NAD+ (R07765, EC 1.3.1.9). Catalysed by enoyl-[acyl-carrier protein] reductase II: Ferpe_0889.

[Other genes on the map]
  Ferpe_0893: acyl carrier protein [K02078]
  Ferpe_1519: acyl carrier protein [K02078]

[Modules complete in this genome]
  Fatty acid biosynthesis, elongation (M00083)
